One subsystem of EMBL GEMs Streptococcus himalayensis HTS2, a genome-scale metabolic model of Streptococcus himalayensis HTS2: 3 reactions and 3 genes.
The model file names no subsystems; reactions are grouped by the subsystem or pathway that their identifiers have in BiGG, VMH, KEGG or MetaCyc, so a group may be only a fragment of its pathway.

1. Adenylate kinase (Inorganic triphosphate), EC 2.7.4.3
   AMP + Inorganic triphosphate <-> ADP + Diphosphate  (cytosol)
   Genes: WP_068989795.1

2. CTP synthase  NH3, EC 6.3.4.2
   ATP + Ammonium + UTP -> ADP + CTP + 2 H+ + Phosphate  (cytosol)
   Genes: WP_068990930.1

3. 5-Methylcytosine aminohydrolase, EC 3.5.4.1
   H+ + H2O + 5-Methylcytosine <-> Ammonium + Thymine  (cytosol)
   Genes: WP_068989423.1

Genes: WP_068989795.1, WP_068990930.1, WP_068989423.1

Subsystem: Nucleotide Metabolism